One subsystem of EMBL GEMs Traorella massiliensis Marseille P3110, a genome-scale metabolic model of Traorella massiliensis Marseille P3110: 3 reactions and 3 genes.
The model file names no subsystems; reactions are grouped by the subsystem or pathway that their identifiers have in BiGG, VMH, KEGG or MetaCyc, so a group may be only a fragment of its pathway.

1. Beta-fructofuranosidase
   H2O + Alpha,alpha'-Trehalose 6-phosphate => D-Fructose + D-Glucose 6-phosphate  (cytosol)
   Genes: WP_071441329.1

2. Maltose 6  phosphate glucosidase, EC 3.2.1.122
   H2O + Maltose 6'-phosphate => D-Glucose 6-phosphate + D-Glucose  (cytosol)
   Genes: WP_071441329.1

3. Alpha glucosidase, EC 3.2.1.20
   H2O + Maltose => 2 D-Glucose  (cytosol)
   Genes: WP_071442093.1 or WP_083383260.1

Genes: WP_071441329.1, WP_071442093.1, WP_083383260.1

Subsystem: Starch and sucrose metabolism